DTTP biosynthesis in Brevibacillus nitrificans

Class: Pyrimidine metabolism. Proteins placed by automatic annotation (unreviewed entries).

Member: thymidylate synthase (EC 2.1.1.45). Genes: thyA (EDM59_24035, A0A3M8CXI9)
  dUMP + (6R)-5,10-methylene-5,6,7,8-tetrahydrofolate = 7,8-dihydrofolate + dTMP [RHEA:12104]
